Tetrahydrofolate biosynthesis in Liquorilactobacillus hordei DSM 19519

Class: Cofactor biosynthesis. Proteins placed by automatic annotation (unreviewed entries).

Sub-pathway: 5,6,7,8-tetrahydrofolate from 7,8-dihydrofolate
Step 1 of 1: dihydrofolate reductase (EC 1.5.1.3). Genes: FC92_GL000014 (A0A0R1MKJ2)
  (6S)-5,6,7,8-tetrahydrofolate + NADP(+) = 7,8-dihydrofolate + NADPH + H(+) [RHEA:15009]
